Organism: Mycolicibacterium sarraceniae. Proteins placed by automatic annotation (unreviewed entries).

Other members. Genes: efp (MSAR_44900, A0A7I7SWG7)

Pathway: polypeptide chain elongation (protein biosynthesis) in Mycolicibacterium sarraceniae.
